MapMan bin: Protein modification > phosphorylation > CMGC protein kinase superfamily > CDK protein kinase families
Species: Utricularia gibba
Database: MapMan bin assignment (PLAZA 5.0)
Identifier: 18.4.3.1
Parent bin: Protein modification > phosphorylation > CMGC protein kinase superfamily
Child terms with annotated genes: Protein modification > phosphorylation > CMGC protein kinase superfamily > CDK protein kinase families > protein kinase (CDKA) (1); Protein modification > phosphorylation > CMGC protein kinase superfamily > CDK protein kinase families > protein kinase (CDKB) (2); Protein modification > phosphorylation > CMGC protein kinase superfamily > CDK protein kinase families > protein kinase (CDKC) (1); Protein modification > phosphorylation > CMGC protein kinase superfamily > CDK protein kinase families > protein kinase (CDKD/CDK7) (1); Protein modification > phosphorylation > CMGC protein kinase superfamily > CDK protein kinase families > protein kinase (CDKE/CDK8) (1); Protein modification > phosphorylation > CMGC protein kinase superfamily > CDK protein kinase families > protein kinase (CDKF/CDK20) (1); Protein modification > phosphorylation > CMGC protein kinase superfamily > CDK protein kinase families > protein kinase (CDKG) (1); Protein modification > phosphorylation > CMGC protein kinase superfamily > CDK protein kinase families > protein kinase (CDK9) (9)

Protein modification > phosphorylation > CMGC protein kinase superfamily > CDK protein kinase families > protein kinase (CDKA) (1):
unitig_26.g9792

Protein modification > phosphorylation > CMGC protein kinase superfamily > CDK protein kinase families > protein kinase (CDKB) (2):
- unitig_26.g9847
- unitig_26.g8967

Protein modification > phosphorylation > CMGC protein kinase superfamily > CDK protein kinase families > protein kinase (CDKC) (1):
- unitig_22.g6175

Protein modification > phosphorylation > CMGC protein kinase superfamily > CDK protein kinase families > protein kinase (CDKD/CDK7) (1):
unitig_26.g9675

Protein modification > phosphorylation > CMGC protein kinase superfamily > CDK protein kinase families > protein kinase (CDKE/CDK8) (1):
- unitig_60.g25591

Protein modification > phosphorylation > CMGC protein kinase superfamily > CDK protein kinase families > protein kinase (CDKF/CDK20) (1):
- unitig_27.g24906

Protein modification > phosphorylation > CMGC protein kinase superfamily > CDK protein kinase families > protein kinase (CDKG) (1):
unitig_26.g10383

Protein modification > phosphorylation > CMGC protein kinase superfamily > CDK protein kinase families > protein kinase (CDK9) (9):
- unitig_22.g6106
- unitig_22.g6334
- unitig_699.g19227
- unitig_699.g19601
- unitig_746.g26827
- unitig_749.g13438
- unitig_749.g13790
- unitig_8.g3428
- unitig_899.g15564
